Organism: Campylorhamphus procurvoides. Proteins placed by automatic annotation (unreviewed entries).

Other members. Genes: Gk_0 (CAMPRO_R09425, A0A851M9T4), Gk_1 (CAMPRO_R07115, A0A851MKT2)

Pathway: glycerol degradation via glycerol kinase pathway (polyol metabolism) in Campylorhamphus procurvoides.
